Organism: Morus notabilis
Source: PlantRegMap
Method: promoter motif matches that lie in conserved elements or pass the FunTFBS conservation filter

Targets with a functional binding site (FunTFBS) (144):
L484_012239, L484_020016, L484_005913, L484_026917, L484_027519, L484_011664, L484_019751, L484_007651, L484_010430, L484_019946, L484_026414, L484_005636, L484_014458, L484_014944, L484_017982, L484_014792, L484_011430, L484_006047, L484_025951, L484_013784, L484_025693, L484_010287, L484_002412, L484_005229, L484_024785,
L484_024051, L484_015489, L484_020675, L484_008162, L484_026593, L484_009110, L484_022018, L484_024240, L484_014444, L484_007315, L484_019227, L484_009379, L484_012010, L484_017833, L484_002071, L484_013374, L484_006745, L484_012962, L484_006401, L484_001071, L484_012676, L484_006064, L484_014670, L484_002542, L484_019613,
L484_021840, L484_009092, L484_020265, L484_025836, L484_025750, L484_014748, hypothetical, L484_009430, L484_020763, L484_024886, L484_008795, L484_016259, L484_002208, L484_014772, L484_013139, L484_027905, L484_009030, L484_027334, L484_007708, L484_020372, L484_004698, L484_021682, L484_016362, L484_016256, L484_026341,
L484_013749, L484_027520, L484_027254, L484_022750, L484_028101, L484_004546, L484_001239, L484_017591, L484_013496, L484_014470, L484_011629, L484_005196, L484_021959, L484_009027, L484_009174, L484_020732, L484_021301, L484_024977, L484_005236, L484_004650, L484_024401, L484_004195, L484_028074, L484_027262, L484_011151,
L484_008236, L484_008626, L484_003089, L484_016931, L484_004771, L484_010318, L484_012747, L484_018835, L484_023642, L484_024951, L484_025493, L484_003684, L484_023640, L484_012875, L484_007218, L484_013489, L484_014123, L484_007231, L484_004544, L484_015595, L484_027450, L484_002723, L484_018886, L484_027065, L484_016334,
L484_011904, L484_026410, L484_023141, L484_022229, L484_009214, L484_022471, L484_007911, L484_009431, L484_014547, L484_006547, L484_011901, L484_024878, L484_026545, L484_008004, L484_017887, L484_002299, L484_002543, L484_027251, L484_002642

Targets with a motif in a conserved element (1061):
ADP-ribosylation Aquaporin CDPK-related Hydroxycinnamoyl-Coenzyme L484_000651 L484_000681 L484_000744 L484_000769 L484_000786 L484_000808 L484_000818 L484_000827 L484_000877 L484_000906 L484_000914 L484_000940 L484_001001 L484_001066 L484_001076 L484_001081 L484_001086 L484_001125 L484_001165 L484_001222 L484_001268
L484_001411 L484_001497 L484_001551 L484_001600 L484_001659 L484_001727 L484_001731 L484_001746 L484_001777 L484_001821 L484_001863 L484_001890 L484_001892 L484_001912 L484_001920 L484_001930 L484_001931 L484_001933 L484_001945 L484_001967 L484_002027 L484_002046 L484_002049 L484_002052 L484_002058
L484_002064 L484_002079 L484_002185 L484_002186 L484_002198 L484_002225 L484_002226 L484_002231 L484_002277 L484_002327 L484_002379 L484_002386 L484_002390 L484_002401 L484_002415 L484_002420 L484_002424 L484_002449 L484_002538 L484_002579 L484_002588 L484_002590 L484_002597 L484_002681 L484_002688
L484_002710 L484_002728 L484_002755 L484_002791 L484_002815 L484_002855 L484_002856 L484_002890 L484_002891 L484_002922 L484_002931 L484_003001 L484_003002 L484_003010 L484_003036 L484_003090 L484_003174 L484_003201 L484_003229 L484_003252 L484_003275 L484_003276 L484_003327 L484_003360 L484_003379
L484_003383 L484_003403 L484_003412 L484_003440 L484_003449 L484_003458 L484_003461 L484_003462 L484_003509 L484_003525 L484_003536 L484_003547 L484_003569 L484_003616 L484_003617 L484_003657 L484_003674 L484_003747 L484_003769 L484_003807 L484_003809 L484_003831 L484_003845 L484_003854 L484_003956
L484_003960 L484_003974 L484_003976 L484_003986 L484_004034 L484_004063 L484_004092 L484_004162 L484_004182 L484_004230 L484_004279 L484_004349 L484_004366 L484_004408 L484_004425 L484_004443 L484_004478 L484_004497 L484_004502 L484_004617 L484_004654 L484_004664 L484_004723 L484_004750 L484_004803
L484_004823 L484_004852 L484_004853 L484_004857 L484_004869 L484_004893 L484_004896 L484_004916 L484_004920 L484_004946 L484_004969 L484_004986 L484_005027 L484_005036 L484_005073 L484_005120 L484_005164 L484_005210 L484_005213 L484_005221 L484_005241 L484_005259 L484_005290 L484_005308 L484_005350
L484_005425 L484_005444 L484_005504 L484_005506 L484_005541 L484_005557 L484_005563 L484_005632 L484_005637 L484_005671 L484_005684 L484_005698 L484_005706 L484_005707 L484_005711 L484_005776 L484_005805 L484_005874 L484_005914 L484_005921 L484_005927 L484_005965 L484_005973 L484_006014 L484_006152
L484_006153 L484_006189 L484_006217 L484_006349 L484_006441 L484_006457 L484_006490 L484_006559 L484_006579 L484_006584 L484_006603 L484_006610 L484_006623 L484_006626 L484_006627 L484_006635 L484_006651 L484_006653 L484_006666 L484_006667 L484_006686 L484_006688 L484_006738 L484_006755 L484_006770
L484_006809 L484_006845 L484_006854 L484_006888 L484_006905 L484_006906 L484_006911 L484_006929 L484_006950 L484_006962 L484_006986 L484_006996 L484_006999 L484_007012 L484_007123 L484_007152 L484_007153 L484_007182 L484_007187 L484_007188 L484_007204 L484_007210 L484_007222 L484_007235 L484_007238
L484_007277 L484_007311 L484_007339 L484_007351 L484_007352 L484_007374 L484_007376 L484_007435 L484_007436 L484_007453 L484_007454 L484_007477 L484_007535 L484_007538 L484_007559 L484_007573 L484_007590 L484_007612 L484_007660 L484_007661 L484_007673 L484_007677 L484_007678 L484_007685 L484_007712
L484_007730 L484_007738 L484_007752 L484_007762 L484_007805 L484_007815 L484_007843 L484_007868 L484_007909 L484_007922 L484_007950 L484_007966 L484_007979 L484_007994 L484_007995 L484_008001 L484_008011 L484_008025 L484_008042 L484_008098 L484_008115 L484_008140 L484_008165 L484_008171 L484_008249
L484_008262 L484_008293 L484_008295 L484_008304 L484_008331 L484_008346 L484_008370 L484_008460 L484_008465 L484_008508 L484_008541 L484_008542 L484_008574 L484_008582 L484_008628 L484_008642 L484_008666 L484_008689 L484_008725 L484_008742 L484_008746 L484_008798 L484_008829 L484_008839 L484_008845
L484_008863 L484_008864 L484_008907 L484_008927 L484_008936 L484_008938 L484_008990 L484_009011 L484_009034 L484_009083 L484_009089 L484_009090 L484_009109 L484_009127 L484_009130 L484_009132 L484_009209 L484_009213 L484_009299 L484_009305 L484_009357 L484_009375 L484_009380 L484_009418 L484_009443
L484_009552 L484_009556 L484_009567 L484_009631 L484_009666 L484_009682 L484_009729 L484_009780 L484_009800 L484_009816 L484_009822 L484_009836 L484_009847 L484_009954 L484_009966 L484_009974 L484_009978 L484_010018 L484_010024 L484_010089 L484_010091 L484_010097 L484_010102 L484_010166 L484_010181
L484_010198 L484_010231 L484_010242 L484_010245 L484_010270 L484_010286 L484_010340 L484_010342 L484_010343 L484_010345 L484_010392 L484_010396 L484_010401 L484_010402 L484_010403 L484_010420 L484_010513 L484_010521 L484_010540 L484_010563 L484_010657 L484_010673 L484_010675 L484_010687 L484_010711
L484_010741 L484_010743 L484_010745 L484_010813 L484_010820 L484_010835 L484_010843 L484_010899 L484_010904 L484_010912 L484_010915 L484_010922 L484_010972 L484_011016 L484_011050 L484_011064 L484_011069 L484_011081 L484_011098 L484_011134 L484_011149 L484_011150 L484_011154 L484_011199 L484_011268
L484_011280 L484_011293 L484_011311 L484_011320 L484_011504 L484_011507 L484_011512 L484_011554 L484_011625 L484_011633 L484_011655 L484_011669 L484_011774 L484_011809 L484_011839 L484_011848 L484_011888 L484_011891 L484_011893 L484_011894 L484_011929 L484_011971 L484_012016 L484_012041 L484_012067
L484_012099 L484_012105 L484_012108 L484_012116 L484_012130 L484_012180 L484_012197 L484_012237 L484_012248 L484_012249 L484_012274 L484_012280 L484_012281 L484_012336 L484_012452 L484_012473 L484_012479 L484_012507 L484_012532 L484_012543 L484_012555 L484_012619 L484_012623 L484_012657 L484_012662
L484_012697 L484_012763 L484_012807 L484_012839 L484_012906 L484_012914 L484_012932 L484_013042 L484_013083 L484_013085 L484_013106 L484_013145 L484_013159 L484_013163 L484_013190 L484_013202 L484_013214 L484_013228 L484_013235 L484_013248 L484_013324 L484_013334 L484_013363 L484_013369 L484_013402
L484_013420 L484_013447 L484_013448 L484_013497 L484_013555 L484_013569 L484_013570 L484_013581 L484_013607 L484_013608 L484_013630 L484_013654 L484_013669 L484_013678 L484_013680 L484_013720 L484_013774 L484_013775 L484_013778 L484_013857 L484_013861 L484_013868 L484_013919 L484_013926 L484_013956
L484_014002 L484_014005 L484_014029 L484_014057 L484_014097 L484_014160 L484_014175 L484_014185 L484_014213 L484_014216 L484_014223 L484_014270 L484_014304 L484_014335 L484_014375 L484_014395 L484_014403 L484_014418 L484_014445 L484_014446 L484_014447 L484_014463 L484_014464 L484_014487 L484_014490
L484_014544 L484_014591 L484_014594 L484_014611 L484_014612 L484_014631 L484_014752 L484_014778 L484_014814 L484_014834 L484_014846 L484_014910 L484_014940 L484_014958 L484_015015 L484_015019 L484_015038 L484_015039 L484_015055 L484_015058 L484_015066 L484_015068 L484_015070 L484_015128 L484_015129
L484_015149 L484_015151 L484_015170 L484_015178 L484_015263 L484_015308 L484_015310 L484_015321 L484_015324 L484_015341 L484_015373 L484_015414 L484_015420 L484_015442 L484_015486 L484_015685 L484_015758 L484_015776 L484_015780 L484_015830 L484_015839 L484_015840 L484_015854 L484_015864 L484_015873
L484_015928 L484_015933 L484_015950 L484_015979 L484_015984 L484_016022 L484_016042 L484_016064 L484_016094 L484_016119 L484_016180 L484_016278 L484_016292 L484_016301 L484_016314 L484_016413 L484_016431 L484_016432 L484_016433 L484_016451 L484_016468 L484_016475 L484_016499 L484_016508 L484_016522
L484_016524 L484_016561 L484_016580 L484_016588 L484_016618 L484_016636 L484_016661 L484_016680 L484_016695 L484_016722 L484_016774 L484_016795 L484_016837 L484_016942 L484_016955 L484_016965 L484_017016 L484_017060 L484_017067 L484_017068 L484_017078 L484_017085 L484_017116 L484_017128 L484_017132
L484_017189 L484_017191 L484_017245 L484_017264 L484_017268 L484_017271 L484_017320 L484_017326 L484_017358 L484_017368 L484_017463 L484_017485 L484_017525 L484_017617 L484_017626 L484_017655 L484_017710 L484_017712 L484_017724 L484_017728 L484_017764 L484_017765 L484_017768 L484_017785 L484_017853
L484_017879 L484_017936 L484_017947 L484_018019 L484_018020 L484_018025 L484_018041 L484_018052 L484_018096 L484_018097 L484_018150 L484_018221 L484_018228 L484_018248 L484_018257 L484_018273 L484_018358 L484_018370 L484_018373 L484_018402 L484_018404 L484_018405 L484_018446 L484_018450 L484_018485
L484_018520 L484_018581 L484_018607 L484_018618 L484_018673 L484_018677 L484_018683 L484_018684 L484_018712 L484_018723 L484_018764 L484_018772 L484_018773 L484_018786 L484_018819 L484_018830 L484_018832 L484_018844 L484_018976 L484_018979 L484_018981 L484_018982 L484_018985 L484_018997 L484_019003
L484_019004 L484_019029 L484_019165 L484_019189 L484_019190 L484_019213 L484_019288 L484_019319 L484_019336 L484_019367 L484_019398 L484_019421 L484_019446 L484_019462 L484_019503 L484_019507 L484_019519 L484_019521 L484_019523 L484_019532 L484_019538 L484_019554 L484_019555 L484_019591 L484_019630
L484_019633 L484_019696 L484_019700 L484_019767 L484_019788 L484_019802 L484_019859 L484_019866 L484_019907 L484_019942 L484_020057 L484_020138 L484_020148 L484_020163 L484_020280 L484_020289 L484_020322 L484_020331 L484_020391 L484_020418 L484_020431 L484_020438 L484_020440 L484_020507 L484_020515
L484_020517 L484_020568 L484_020602 L484_020636 L484_020679 L484_020698 L484_020930 L484_020934 L484_020953 L484_020961 L484_020997 L484_021004 L484_021009 L484_021081 L484_021107 L484_021121 L484_021134 L484_021140 L484_021209 L484_021256 L484_021269 L484_021279 L484_021302 L484_021310 L484_021311
L484_021331 L484_021344 L484_021389 L484_021420 L484_021459 L484_021473 L484_021474 L484_021504 L484_021512 L484_021585 L484_021653 L484_021707 L484_021831 L484_021852 L484_021854 L484_021893 L484_021923 L484_021976 L484_021989 L484_022003 L484_022033 L484_022051 L484_022069 L484_022075 L484_022084
L484_022156 L484_022158 L484_022183 L484_022184 L484_022198 L484_022211 L484_022224 L484_022257 L484_022279 L484_022299 L484_022301 L484_022304 L484_022318 L484_022323 L484_022324 L484_022327 L484_022328 L484_022438 L484_022445 L484_022447 L484_022467 L484_022502 L484_022506 L484_022548 L484_022585
L484_022681 L484_022682 L484_022742 L484_022746 L484_022764 L484_022767 L484_022768 L484_022806 L484_022827 L484_022832 L484_022857 L484_022926 L484_022934 L484_022935 L484_022938 L484_022964 L484_022980 L484_023142 L484_023168 L484_023204 L484_023205 L484_023229 L484_023248 L484_023264 L484_023314
L484_023318 L484_023348 L484_023352 L484_023360 L484_023378 L484_023393 L484_023416 L484_023440 L484_023456 L484_023488 L484_023500 L484_023507 L484_023516 L484_023562 L484_023577 L484_023584 L484_023588 L484_023603 L484_023618 L484_023650 L484_023685 L484_023686 L484_023721 L484_023830 L484_023896
L484_023923 L484_023952 L484_023980 L484_023981 L484_023987 L484_024017 L484_024067 L484_024076 L484_024086 L484_024123 L484_024145 L484_024151 L484_024166 L484_024175 L484_024230 L484_024256 L484_024378 L484_024391 L484_024405 L484_024415 L484_024429 L484_024430 L484_024454 L484_024460 L484_024476
L484_024511 L484_024613 L484_024647 L484_024657 L484_024669 L484_024677 L484_024784 L484_024837 L484_024844 L484_024913 L484_024922 L484_024941 L484_024955 L484_024957 L484_024972 L484_024979 L484_024980 L484_024986 L484_025002 L484_025132 L484_025171 L484_025225 L484_025239 L484_025277 L484_025341
L484_025377 L484_025394 L484_025404 L484_025421 L484_025437 L484_025449 L484_025461 L484_025467 L484_025526 L484_025585 L484_025591 L484_025617 L484_025637 L484_025665 L484_025682 L484_025691 L484_025706 L484_025758 L484_025759 L484_025845 L484_025870 L484_025883 L484_026009 L484_026039 L484_026040
L484_026058 L484_026079 L484_026088 L484_026094 L484_026183 L484_026238 L484_026278 L484_026280 L484_026284 L484_026285 L484_026287 L484_026291 L484_026295 L484_026344 L484_026367 L484_026379 L484_026406 L484_026442 L484_026465 L484_026483 L484_026523 L484_026530 L484_026563 L484_026594 L484_026619
L484_026632 L484_026638 L484_026673 L484_026704 L484_026709 L484_026739 L484_026826 L484_026846 L484_026847 L484_026875 L484_026979 L484_026986 L484_027006 L484_027028 L484_027123 L484_027132 L484_027170 L484_027187 L484_027235 L484_027241 L484_027253 L484_027267 L484_027274 L484_027297 L484_027299
L484_027350 L484_027366 L484_027389 L484_027404 L484_027423 L484_027433 L484_027457 L484_027470 L484_027471 L484_027494 L484_027495 L484_027503 L484_027524 L484_027628 L484_027640 L484_027658 L484_027670 L484_027709 L484_027735 L484_027750 L484_027767 L484_027790 L484_027798 L484_027821 L484_027824
L484_027829 L484_027852 L484_027952 L484_027954 L484_027978 L484_028005 L484_028033 L484_028048 L484_028086 Protein Uncharacterized

Regulon: L484_003928 targets
